Propanoate metabolism - Desulfovibrio fairfieldensis
KEGG pathway dfi00640
Organism: Desulfovibrio fairfieldensis (Prokaryotes > Bacteria > Thermodesulfobacteriota > Desulfovibrio)
Projected from a reference pathway through KEGG orthologs, so not all of it need apply to this organism.
Class: Metabolism > Carbohydrate metabolism

## Reactions
3-Oxopropanoate => Acetyl-CoA. 3-Oxopropanoate + CoA + NAD+ <=> Acetyl-CoA + CO2 + NADH + H+ (R00705, EC 1.2.1.18, 1.2.1.27). Catalysed by malonate-semialdehyde dehydrogenase (acetylating) / methylmalonate-semialdehyde dehydrogenase: AXF13_01460, AXF13_12170.
3-Oxopropanoate => Acetyl-CoA. 3-Oxopropanoate + CoA + NADP+ <=> Acetyl-CoA + CO2 + NADPH + H+ (R00706, EC 1.2.1.18). Catalysed by malonate-semialdehyde dehydrogenase (acetylating) / methylmalonate-semialdehyde dehydrogenase: AXF13_01460, AXF13_12170.
Propanoyl-CoA <=> Propionyladenylate. Propionyladenylate + CoA <=> AMP + Propanoyl-CoA (R00926, EC 6.2.1.1). Catalysed by acetyl-CoA synthetase: AXF13_10380.
Propionyladenylate <=> Propanoate. ATP + Propanoate <=> Diphosphate + Propionyladenylate (R01354, EC 6.2.1.1). Catalysed by acetyl-CoA synthetase: AXF13_10380.
Propanoyl phosphate <=> Propanoyl-CoA. Propanoyl-CoA + Orthophosphate <=> Propanoyl phosphate + CoA (R00921, EC 2.3.1.8). Catalysed by phosphate acetyltransferase: AXF13_15610.
Enzyme N6-(dihydrolipoyl)lysine => Enzyme N6-(lipoyl)lysine. Enzyme N6-(dihydrolipoyl)lysine + NAD+ <=> Enzyme N6-(lipoyl)lysine + NADH + H+ (R07618, EC 1.8.1.4). Catalysed by dihydrolipoyl dehydrogenase: AXF13_05665.
Propanoate <=> Propanoyl phosphate. ATP + Propanoate <=> ADP + Propanoyl phosphate (R01353, EC 2.7.2.1). Catalysed by acetate kinase: AXF13_15605.
Acetyl-CoA => Malonyl-CoA. ATP + Acetyl-CoA + HCO3- <=> ADP + Orthophosphate + Malonyl-CoA (R00742, EC 6.4.1.2). Catalysed by acetyl-CoA carboxylase carboxyl transferase subunit alpha: AXF13_00330.
(S)-Methylmalonate semialdehyde => Propanoyl-CoA. (S)-Methylmalonate semialdehyde + CoA + NAD+ <=> Propanoyl-CoA + CO2 + NADH + H+ (R00935, EC 1.2.1.27). Catalysed by malonate-semialdehyde dehydrogenase (acetylating) / methylmalonate-semialdehyde dehydrogenase: AXF13_01460, AXF13_12170.
Succinate <=> Succinyl-CoA. ATP + Succinate + CoA <=> ADP + Orthophosphate + Succinyl-CoA (R00405, EC 6.2.1.5). Catalysed by succinyl-CoA synthetase alpha subunit: AXF13_03930; succinyl-CoA synthetase beta subunit: AXF13_03925.
Hydroxyacetone => Propane-1,2-diol. Propane-1,2-diol + NAD+ <=> Hydroxyacetone + NADH + H+ (R10717, EC 1.1.1.6). Catalysed by glycerol dehydrogenase: gldA (AXF13_13400).
(S)-Lactaldehyde <=> Methylglyoxal. (S)-Lactaldehyde + NAD+ <=> Methylglyoxal + NADH + H+ (R10715, EC 1.1.1.6). Catalysed by glycerol dehydrogenase: gldA.
